EMBL GEMs Marivita hallyeonensis DSM 29431: Fatty Acid Metabolism
Organism: Marivita hallyeonensis DSM 29431
3 reactions.
The model file names no subsystems; reactions are grouped by the subsystem or pathway that their identifiers have in BiGG, VMH, KEGG or MetaCyc, so a group may be only a fragment of its pathway.

1. PLIPA1E160, EC 3.1.1.32
   H2O + Phosphatidylethanolamine (dihexadecanoyl, n-C16:0) → 2-Acyl-sn-glycero-3-phosphoethanolamine (n-C16:0) + H+ + Hexadecanoate (n-C16:0)  (cytosol)

2. PLIPA1E180, EC 3.1.1.32
   H2O + Phosphatidylethanolamine (dioctadecanoyl, n-C18:0) → 2-Acyl-sn-glycero-3-phosphoethanolamine (n-C18:0) + H+ + Octadecanoate (n-C18:0)  (cytosol)

3. FAS200
   3 H+ + Malonyl-CoA + 2 NADPH + Octadecanoate (n-C18:0) → CO2 + CoA + H2O + 2 NADP+ + Arachidic acid  (cytosol)